DNA replication - Alosa sapidissima (American shad)
KEGG pathway asad03030
Organism: Alosa sapidissima (American shad) (Eukaryotes > Animals > Fishes > other Teleostei)
Derived from the reference map by orthology, which does not show that the pathway is active here.
Class: Genetic Information Processing > Replication and repair

Genes
* mcm5 (121706168): (RefSeq) DNA replication licensing factor MCM5 [K02209; EC 5.6.2.3]
* mcm7 (121682087): (RefSeq) DNA replication licensing factor MCM7 [K02210; EC 5.6.2.3]
* mcm4 (121720494): (RefSeq) DNA replication licensing factor MCM4 [K02212; EC 5.6.2.3]
* pola1 (121688539): (RefSeq) DNA polymerase alpha catalytic subunit [K02320; EC 2.7.7.7]
* pola2 (121694151): DNA polymerase alpha subunit B [K02321]
* pole (121714841): (RefSeq) DNA polymerase epsilon catalytic subunit A [K02324; EC 2.7.7.7]
* pole2 (121693050): (RefSeq) DNA polymerase epsilon subunit 2 [K02325; EC 2.7.7.7]
* pole3 (121679947): (RefSeq) DNA polymerase epsilon subunit 3 [K02326; EC 2.7.7.7]
* pold1 (121704595): (RefSeq) DNA polymerase delta catalytic subunit isoform X1 [K02327; EC 2.7.7.7]
* pold2 (121714693): DNA polymerase delta subunit 2 [K02328]
* mcm2 (121707174): (RefSeq) DNA replication licensing factor MCM2 [K02540; EC 5.6.2.3]
* mcm3 (121712023): (RefSeq) DNA replication licensing factor MCM3 [K02541; EC 5.6.2.3]
* mcm3l (121724801): (RefSeq) MCM3 minichromosome maintenance deficient 3 (S. cerevisiae), like isoform X1 [K02541; EC 5.6.2.3]
* mcm6l (121677664): (RefSeq) MCM6 minichromosome maintenance deficient 6, like [K02542; EC 5.6.2.3]
* mcm6 (121697065): (RefSeq) DNA replication licensing factor MCM6 [K02542; EC 5.6.2.3]
* prim1 (121713737): (RefSeq) DNA primase small subunit [K02684; EC 2.7.7.102]
* prim2 (121685687): DNA primase large subunit [K02685]
* ssbp1 (121696948): single-strand DNA-binding protein [K03111]
* rnaseh1 (121711626): (RefSeq) ribonuclease H1 isoform X1 [K03469; EC 3.1.26.4]
* pold3 (121693587): DNA polymerase delta subunit 3 [K03504]
* pold4 (121718179): DNA polymerase delta subunit 4 [K03505]
* pole4 (121677829): (RefSeq) DNA polymerase epsilon subunit 4 isoform X1 [K03506; EC 2.7.7.7]
* fen1 (121688444): flap endonuclease-1 [K04799; EC 3.1.-.-]
* zgc:110269 (121714209): flap endonuclease-1 [K04799; EC 3.1.-.-]
* pcna (121679821): proliferating cell nuclear antigen [K04802]
* rpa1 (121683811): replication factor A1 [K07466]
* rpa3 (121695121): replication factor A3 [K10740]
* dna2 (121684988): (RefSeq) DNA replication ATP-dependent helicase\/nuclease DNA2 isoform X1 [K10742; EC 5.6.2.3, 3.1.-.-]
* rnaseh2a (121718964): (RefSeq) ribonuclease H2 subunit A isoform X1 [K10743; EC 3.1.26.4]
* rnaseh2b (121694777): ribonuclease H2 subunit B [K10744]
* rnaseh2c (121694266): ribonuclease H2 subunit C [K10745]
* lig1 (121693523): (RefSeq) DNA ligase 1 [K10747; EC 6.5.1.1, 6.5.1.6, 6.5.1.7]
* rfc1 (121715426): replication factor C subunit 1 [K10754]
* rfc2 (121685640): replication factor C subunit 2/4 [K10755]
* rfc4 (121724749): replication factor C subunit 2/4 [K10755]
* rfc3 (121697928): replication factor C subunit 3/5 [K10756]
* rfc5 (121715691): replication factor C subunit 3/5 [K10756]
